Cell wall organisation > pectin > modification and degradation > polygalacturonase activities > non-catalytic polygalacturonase regulator
Vaccinium macrocarpon, MapMan bin assignment (PLAZA 5.0)

Identifier: 21.3.5.1.4
Parent bin: Cell wall organisation > pectin > modification and degradation > polygalacturonase activities

Genes assigned to this bin (2):
- vmacro19375
- vmacro16249
